Glycerolipid metabolism - Staphylococcus caprae
KEGG pathway scar00561
Organism: Staphylococcus caprae (Prokaryotes > Bacteria > Bacilli > Staphylococcus)
Derived from the reference map by orthology, which does not show that the pathway is active here.
Class: Metabolism > Lipid metabolism

Acylglycerol degradation (module M00098, partly present):
(1) Triacylglycerol => 1,2-Diacyl-sn-glycerol. Triacylglycerol + H2O <=> 1,2-Diacyl-sn-glycerol + Fatty acid (R02250, EC 3.1.1.3). Catalysed by triacylglycerol lipase: DWB96_00890, DWB96_12935, DWB96_00660.
(2) 1,2-Diacyl-sn-glycerol => 1-Acylglycerol. 1,2-Diacyl-sn-glycerol + H2O <=> 1-Acylglycerol + Fatty acid (R02687, EC 3.1.1.3). Catalysed by triacylglycerol lipase: DWB96_00890, DWB96_12935, DWB96_00660.
(3) 1-Acylglycerol => Glycerol. Reaction R01351. No gene is listed for this step.

Further reactions:
- 1-Acyl-sn-glycerol 3-phosphate => Phosphatidate. Phosphatidate + CoA <=> 1-Acyl-sn-glycerol 3-phosphate + Acyl-CoA (R02241, EC 2.3.1.51). Catalysed by 1-acyl-sn-glycerol-3-phosphate acyltransferase: DWB96_05760.
- Glycerol => sn-Glycerol 3-phosphate. ATP + Glycerol <=> ADP + sn-Glycerol 3-phosphate (R00847, EC 2.7.1.30). Catalysed by glycerol kinase: glpK (DWB96_07885).
- Acyl phosphate + sn-Glycerol 3-phosphate => 1-Acyl-sn-glycerol 3-phosphate. Acyl phosphate + sn-Glycerol 3-phosphate <=> 1-Acyl-sn-glycerol 3-phosphate + Orthophosphate (R12241, EC 2.3.1.275). Catalysed by acyl phosphate:glycerol-3-phosphate acyltransferase: plsY (DWB96_07610).
- 1,2-Diacyl-sn-glycerol => Phosphatidate. ATP + 1,2-Diacyl-sn-glycerol <=> ADP + Phosphatidate (R02240, EC 2.7.1.107). Catalysed by diacylglycerol kinase (ATP): DWB96_04815.
- 1,2-Diacyl-sn-glycerol => 3-D-Glucosyl-1,2-diacylglycerol. UDP-glucose + 1,2-Diacyl-sn-glycerol <=> UDP + 3-D-Glucosyl-1,2-diacylglycerol (R02689, EC 2.4.1.315). Catalysed by processive 1,2-diacylglycerol beta-glucosyltransferase: DWB96_09565.
- 3-D-Glucosyl-1,2-diacylglycerol => Diglucosyldiacylglycerol. 3-D-Glucosyl-1,2-diacylglycerol + UDP-glucose <=> Diglucosyldiacylglycerol + UDP (R04377, EC 2.4.1.315). Catalysed by processive 1,2-diacylglycerol beta-glucosyltransferase: DWB96_09565.
- Diglucosyldiacylglycerol => Glycerophosphoglycoglycerolipid. Phosphatidylglycerol + Diglucosyldiacylglycerol <=> 1,2-Diacyl-sn-glycerol + Glycerophosphoglycoglycerolipid (R05081, EC 2.7.8.20). Catalysed by lipoteichoic acid synthase: DWB96_10640.
- alpha-Kojibiosyldiacylglycerol => Glycerophosphoglycoglycerolipid. Phosphatidylglycerol + alpha-Kojibiosyldiacylglycerol <=> 1,2-Diacyl-sn-glycerol + Glycerophosphoglycoglycerolipid (R10849, EC 2.7.8.20). Catalysed by lipoteichoic acid synthase: DWB96_10640.
- Glycerone => Glycerone phosphate. Phosphoenolpyruvate + Glycerone <=> Pyruvate + Glycerone phosphate (R01012, EC 2.7.1.121). Catalysed by phosphoenolpyruvate---glycerone phosphotransferase subunit DhaK: DWB96_10980; phosphoenolpyruvate---glycerone phosphotransferase subunit DhaL: dhaL (DWB96_10975); phosphoenolpyruvate---glycerone phosphotransferase subunit DhaM: DWB96_10970.
- D-Glyceraldehyde <=> D-Glycerate. D-Glyceraldehyde + NAD+ + H2O <=> D-Glycerate + NADH + H+ (R01752, EC 1.2.1.3). Catalysed by aldehyde dehydrogenase (NAD+): DWB96_02235, DWB96_04065.
- D-Glycerate => 2-Phospho-D-glycerate. D-Glycerate + ATP <=> 2-Phospho-D-glycerate + ADP (R08572, EC 2.7.1.165). Catalysed by glycerate 2-kinase: DWB96_10515, DWB96_02590.
- Acyl-[acyl-carrier protein] => Acyl phosphate. Acyl-[acyl-carrier protein] + Orthophosphate <=> Acyl phosphate + Acyl-carrier protein (R12240, EC 2.3.1.274). Catalysed by phosphate acyltransferase: DWB96_08240.
